XMP biosynthesis via salvage pathway in Cellulosilyticum lentocellum DSM 5427

Class: Purine metabolism. Proteins placed by automatic annotation (unreviewed entries).

Sub-pathway: XMP from xanthine
Step 1 of 1: xanthine phosphoribosyltransferase (EC 2.4.2.22). Genes: xpt (Clole_3216, F2JPX5)
  XMP + diphosphate = xanthine + 5-phospho-alpha-D-ribose 1-diphosphate [RHEA:10800]
